Valine, leucine, and isoleucine metabolism in Idiomarina planktonica CGMCC 1 12458
Subsystem of EMBL GEMs Idiomarina planktonica CGMCC 1 12458, a genome-scale metabolic model of Idiomarina planktonica CGMCC 1 12458. It holds 12 reactions and 8 genes.
The model file names no subsystems; reactions are grouped by the subsystem or pathway that their identifiers have in BiGG, VMH, KEGG or MetaCyc, so a group may be only a fragment of its pathway.

reaction | equation | compartment | EC | gene rule | PMID
3HBCOAHL: 3-hydroxyisobutyryl-CoA hydrolase | H2O + (S)-3-Hydroxyisobutyryl-CoA => CoA + H+ + 3-Hydroxy-2-methylpropanoate | cytosol | 3.1.2.4 | - | -
HIBDkt: 3-hydroxyisobutyrate dehydrogenase | NAD+ + 3-Hydroxy-2-methylpropanoate => H+ + NADH + (S)-Methylmalonate semialdehyde | cytosol | 1.1.1.35 | WP_086434124.1 or WP_086434331.1 | -
ACOADH2: Acyl CoA dehydrogenase  isobutyryl CoA | O2 + 2 Isobutyryl-CoA => 2 H2O + 2 2-Methylprop-2-enoyl-CoA | cytosol | 1.3.99.2 | WP_086434122.1 | -
ILETA: Isoleucine transaminase | 2-Oxoglutarate + L-Isoleucine <=> (S)-3-Methyl-2-oxopentanoate + L-Glutamate | cytosol | 2.6.1.42 | WP_086434572.1 | -
LEUTA: Leucine transaminase | 2-Oxoglutarate + L-Leucine <=> 4-Methyl-2-oxopentanoate + L-Glutamate | cytosol | 2.6.1.67 | WP_086434572.1 | -
LLEUDr: L leucine dehydrogenase | H2O + L-Leucine + NAD+ <=> 4-Methyl-2-oxopentanoate + H+ + NADH + Ammonium | cytosol | 1.4.1.9 | WP_086434388.1 | -
VALTA: Valine transaminase | 2-Oxoglutarate + L-Valine <=> 3-Methyl-2-oxobutanoate + L-Glutamate | cytosol | 2.6.1.6 | WP_086434572.1 | -
VALDHr: Valine dehydrogenase | H2O + NAD+ + L-Valine <=> 3-Methyl-2-oxobutanoate + H+ + NADH + Ammonium | cytosol | 1.4.1.23, 1.4.1.9 | WP_086434388.1 | -
THRD_L: L-threonine deaminase | L-Threonine => 2-Oxobutanoate + Ammonium | cytosol | 4.3.1.19 | WP_086433464.1 or WP_086434646.1 | -
ACHBS: 2-aceto-2-hydroxybutanoate synthase | 2-Oxobutanoate + H+ + Pyruvate => (S)-2-Aceto-2-hydroxybutanoate + CO2 | cytosol | 2.2.1.6 | - | -
KARA2: Ketol-acid reductoisomerase (2-Acetolactate) | (S)-2-Aceto-2-hydroxybutanoate + H+ + NADPH <=> (R)-2,3-Dihydroxy-3-methylpentanoate + NADP+ | cytosol | 1.1.1.86 | - | -
DHAD2: Dihydroxy-acid dehydratase (2,3-dihydroxy-3-methylpentanoate) | (R)-2,3-Dihydroxy-3-methylpentanoate => (S)-3-Methyl-2-oxopentanoate + H2O | cytosol | 4.2.1.9 | WP_086434215.1 | -